# Protein biosynthesis > organelle machinery > mitochondrial ribosome > small ribosomal subunit proteome > component mtRPS16

Organism: Quercus lobata
Source: MapMan bin assignment (PLAZA 5.0)

Genes assigned to this bin (2):
- LOC115976099 (Ribosomal protein S16 family protein)
- LOC115980668 (30S ribosomal protein S16-2, chloroplastic/mitochondrial-like)

Identifier: 17.7.1.2.14
Parent bin: Protein biosynthesis > organelle machinery > mitochondrial ribosome > small ribosomal subunit proteome
